Phosphatidylinositol signaling system in Lachancea thermotolerans (part 1 of 2)
Subsystem of ecModel_batch (Yeast-Species-GEMs, ec_Lachancea_thermotolerans_GEM), a genome-scale metabolic model of Lachancea thermotolerans. It holds 222 reactions and 20 genes.

reaction | equation | compartment | EC | gene rule | PMID
r_2828: phosphatidylinositol 4-kinase (1-16:0, 2-16:1), vacuolar membrane | 1-phosphatidyl-1D-myo-inositol (1-16:0, 2-16:1) + ATP -> H+ + ADP + 1-phosphatidyl-1D-myo-inositol 4-phosphate (1-16:0, 2-16:1) | vacuolar membrane | 2.7.1.67 | LSB6 | -
r_2829: phosphatidylinositol 4-kinase (1-16:1, 2-16:1), vacuolar membrane | ATP + 1-phosphatidyl-1D-myo-inositol (1-16:1, 2-16:1) -> H+ + ADP + 1-phosphatidyl-1D-myo-inositol 4-phosphate (1-16:1, 2-16:1) | vacuolar membrane | 2.7.1.67 | LSB6 | -
r_2830: phosphatidylinositol 4-kinase (1-18:0, 2-16:1), vacuolar membrane | ATP + 1-phosphatidyl-1D-myo-inositol (1-18:0, 2-16:1) -> H+ + ADP + 1-phosphatidyl-1D-myo-inositol 4-phosphate (1-18:0, 2-16:1) | vacuolar membrane | 2.7.1.67 | LSB6 | -
r_2831: phosphatidylinositol 4-kinase (1-18:1, 2-16:1), vacuolar membrane | ATP + 1-phosphatidyl-1D-myo-inositol (1-18:1, 2-16:1) -> H+ + ADP + 1-phosphatidyl-1D-myo-inositol 4-phosphate (1-18:1, 2-16:1) | vacuolar membrane | 2.7.1.67 | LSB6 | -
r_2832: phosphatidylinositol 4-kinase (1-16:0, 2-18:1), vacuolar membrane | ATP + 1-phosphatidyl-1D-myo-inositol (1-16:0, 2-18:1) -> H+ + ADP + 1-phosphatidyl-1D-myo-inositol 4-phosphate (1-16:0, 2-18:1) | vacuolar membrane | 2.7.1.67 | LSB6 | -
r_2833: phosphatidylinositol 4-kinase (1-16:1, 2-18:1), vacuolar membrane | ATP + 1-phosphatidyl-1D-myo-inositol (1-16:1, 2-18:1) -> H+ + ADP + 1-phosphatidyl-1D-myo-inositol 4-phosphate (1-16:1, 2-18:1) | vacuolar membrane | 2.7.1.67 | LSB6 | -
r_2834: phosphatidylinositol 4-kinase (1-18:0, 2-18:1), vacuolar membrane | ATP + 1-phosphatidyl-1D-myo-inositol (1-18:0, 2-18:1) -> H+ + ADP + 1-phosphatidyl-1D-myo-inositol 4-phosphate (1-18:0, 2-18:1) | vacuolar membrane | 2.7.1.67 | LSB6 | -
r_2835: phosphatidylinositol 4-kinase (1-18:1, 2-18:1), vacuolar membrane | ATP + 1-phosphatidyl-1D-myo-inositol (1-18:1, 2-18:1) -> H+ + ADP + 1-phosphatidyl-1D-myo-inositol 4-phosphate (1-18:1, 2-18:1) | vacuolar membrane | 2.7.1.67 | LSB6 | -
r_2844: phosphatidylinositol 4-kinase (1-16:0, 2-16:1), nucleus | ATP + 1-phosphatidyl-1D-myo-inositol (1-16:0, 2-16:1) -> ADP + H+ + 1-phosphatidyl-1D-myo-inositol 4-phosphate (1-16:0, 2-16:1) | nucleus | 2.7.1.67 | PIK1 | -
r_2860: PI 4-P 5-kinase (1-16:0, 2-16:1), nucleus | ATP + 1-phosphatidyl-1D-myo-inositol 4-phosphate (1-16:0, 2-16:1) -> ADP + H+ + 1-phosphatidyl-1D-myo-inositol 4,5-bisphosphate (1-16:0, 2-16:1) | nucleus | 2.7.1.68 | MSS4 | -
r_3090No1: PI 4,5-P2 phospholipase C (1-16:0, 2-16:1), nucleus (No1) | H2O [nucleus] + 1-phosphatidyl-1D-myo-inositol 4,5-bisphosphate (1-16:0, 2-16:1) [nucleus] + 3.2023e-07 prot_C5DES3 [cytoplasm] -> 1D-myo-inositol 1,4,5-trisphosphate [nucleus] + H+ [nucleus] + diglyceride (1-16:0, 2-16:1) [nucleus] | several | - | PLC1 | -
r_0574No1: inositol-1,4,5-triphosphate 6-kinase, nucleus (No1) | 1D-myo-inositol 1,4,5-trisphosphate [nucleus] + ATP [nucleus] + H+ [nucleus] + 7.8468e-07 prot_C5DL11 [cytoplasm] -> 1D-myo-inositol 1,4,5,6-tetrakisphosphate [nucleus] + ADP [nucleus] | several | - | ARG82 | -
r_0573No1: inositol-1,4,5,6- tetrakisphosphate 3-kinase, nucleus (No1) | 1D-myo-inositol 1,4,5,6-tetrakisphosphate [nucleus] + ATP [nucleus] + H+ [nucleus] + 7.8468e-07 prot_C5DL11 [cytoplasm] -> ADP [nucleus] + myo-inositol 1,3,4,5,6-pentakisphosphate [nucleus] | several | - | ARG82 | -
r_0571No1: inositol-1,3,4,5,6-pentakisphosphate 2-kinase (No1) | ATP [nucleus] + H+ [nucleus] + myo-inositol 1,3,4,5,6-pentakisphosphate [nucleus] + 0.00037844 prot_C5E3L8 [cytoplasm] -> ADP [nucleus] + myo-inositol hexakisphosphate [nucleus] | several | - | IPK1 | -
r_0575No1: inositol-1,4,5-trisphosphate 3-kinase, nucleus (No1) | 1D-myo-inositol 1,4,5-trisphosphate [nucleus] + ATP [nucleus] + H+ [nucleus] + 7.8468e-07 prot_C5DL11 [cytoplasm] -> 1D-myo-inositol 1,3,4,5-tetrakisphosphate [nucleus] + ADP [nucleus] | several | - | ARG82 | -
r_0572No1: inositol-1,3,4,5-triphosphate 6-kinase, nucleus (No1) | 1D-myo-inositol 1,3,4,5-tetrakisphosphate [nucleus] + ATP [nucleus] + H+ [nucleus] + 7.8468e-07 prot_C5DL11 [cytoplasm] -> ADP [nucleus] + myo-inositol 1,3,4,5,6-pentakisphosphate [nucleus] | several | - | ARG82 | -
r_2845: phosphatidylinositol 4-kinase (1-16:1, 2-16:1), nucleus | ATP + 1-phosphatidyl-1D-myo-inositol (1-16:1, 2-16:1) -> ADP + H+ + 1-phosphatidyl-1D-myo-inositol 4-phosphate (1-16:1, 2-16:1) | nucleus | 2.7.1.67 | PIK1 | -
r_2861: PI 4-P 5-kinase (1-16:1, 2-16:1), nucleus | ATP + 1-phosphatidyl-1D-myo-inositol 4-phosphate (1-16:1, 2-16:1) -> ADP + H+ + 1-phosphatidyl-1D-myo-inositol 4,5-bisphosphate (1-16:1, 2-16:1) | nucleus | 2.7.1.68 | MSS4 | -
r_3091No1: PI 4,5-P2 phospholipase C (1-16:1, 2-16:1), nucleus (No1) | H2O [nucleus] + 1-phosphatidyl-1D-myo-inositol 4,5-bisphosphate (1-16:1, 2-16:1) [nucleus] + 3.2023e-07 prot_C5DES3 [cytoplasm] -> 1D-myo-inositol 1,4,5-trisphosphate [nucleus] + H+ [nucleus] + diglyceride (1-16:1, 2-16:1) [nucleus] | several | - | PLC1 | -
r_2846: phosphatidylinositol 4-kinase (1-18:0, 2-16:1), nucleus | ATP + 1-phosphatidyl-1D-myo-inositol (1-18:0, 2-16:1) -> ADP + H+ + 1-phosphatidyl-1D-myo-inositol 4-phosphate (1-18:0, 2-16:1) | nucleus | 2.7.1.67 | PIK1 | -
r_2862: PI 4-P 5-kinase (1-18:0, 2-16:1), nucleus | ATP + 1-phosphatidyl-1D-myo-inositol 4-phosphate (1-18:0, 2-16:1) -> ADP + H+ + 1-phosphatidyl-1D-myo-inositol 4,5-bisphosphate (1-18:0, 2-16:1) | nucleus | 2.7.1.68 | MSS4 | -
r_3092No1: PI 4,5-P2 phospholipase C (1-18:0, 2-16:1), nucleus (No1) | H2O [nucleus] + 1-phosphatidyl-1D-myo-inositol 4,5-bisphosphate (1-18:0, 2-16:1) [nucleus] + 3.2023e-07 prot_C5DES3 [cytoplasm] -> 1D-myo-inositol 1,4,5-trisphosphate [nucleus] + H+ [nucleus] + diglyceride (1-18:0, 2-16:1) [nucleus] | several | - | PLC1 | -
r_2847: phosphatidylinositol 4-kinase (1-18:1, 2-16:1), nucleus | ATP + 1-phosphatidyl-1D-myo-inositol (1-18:1, 2-16:1) -> ADP + H+ + 1-phosphatidyl-1D-myo-inositol 4-phosphate (1-18:1, 2-16:1) | nucleus | 2.7.1.67 | PIK1 | -
r_2863: PI 4-P 5-kinase (1-18:1, 2-16:1), nucleus | ATP + 1-phosphatidyl-1D-myo-inositol 4-phosphate (1-18:1, 2-16:1) -> ADP + H+ + 1-phosphatidyl-1D-myo-inositol 4,5-bisphosphate (1-18:1, 2-16:1) | nucleus | 2.7.1.68 | MSS4 | -
r_3093No1: PI 4,5-P2 phospholipase C (1-18:1, 2-16:1), nucleus (No1) | H2O [nucleus] + 1-phosphatidyl-1D-myo-inositol 4,5-bisphosphate (1-18:1, 2-16:1) [nucleus] + 3.2023e-07 prot_C5DES3 [cytoplasm] -> 1D-myo-inositol 1,4,5-trisphosphate [nucleus] + H+ [nucleus] + diglyceride (1-18:1, 2-16:1) [nucleus] | several | - | PLC1 | -
r_2848: phosphatidylinositol 4-kinase (1-16:0, 2-18:1), nucleus | ATP + 1-phosphatidyl-1D-myo-inositol (1-16:0, 2-18:1) -> ADP + H+ + 1-phosphatidyl-1D-myo-inositol 4-phosphate (1-16:0, 2-18:1) | nucleus | 2.7.1.67 | PIK1 | -
r_2864: PI 4-P 5-kinase (1-16:0, 2-18:1), nucleus | ATP + 1-phosphatidyl-1D-myo-inositol 4-phosphate (1-16:0, 2-18:1) -> ADP + H+ + 1-phosphatidyl-1D-myo-inositol 4,5-bisphosphate (1-16:0, 2-18:1) | nucleus | 2.7.1.68 | MSS4 | -
r_3094No1: PI 4,5-P2 phospholipase C (1-16:0, 2-18:1), nucleus (No1) | H2O [nucleus] + 1-phosphatidyl-1D-myo-inositol 4,5-bisphosphate (1-16:0, 2-18:1) [nucleus] + 3.2023e-07 prot_C5DES3 [cytoplasm] -> 1D-myo-inositol 1,4,5-trisphosphate [nucleus] + H+ [nucleus] + diglyceride (1-16:0, 2-18:1) [nucleus] | several | - | PLC1 | -
r_2849: phosphatidylinositol 4-kinase (1-16:1, 2-18:1), nucleus | ATP + 1-phosphatidyl-1D-myo-inositol (1-16:1, 2-18:1) -> ADP + H+ + 1-phosphatidyl-1D-myo-inositol 4-phosphate (1-16:1, 2-18:1) | nucleus | 2.7.1.67 | PIK1 | -
r_2865: PI 4-P 5-kinase (1-16:1, 2-18:1), nucleus | ATP + 1-phosphatidyl-1D-myo-inositol 4-phosphate (1-16:1, 2-18:1) -> ADP + H+ + 1-phosphatidyl-1D-myo-inositol 4,5-bisphosphate (1-16:1, 2-18:1) | nucleus | 2.7.1.68 | MSS4 | -
r_3095No1: PI 4,5-P2 phospholipase C (1-16:1, 2-18:1), nucleus (No1) | H2O [nucleus] + 1-phosphatidyl-1D-myo-inositol 4,5-bisphosphate (1-16:1, 2-18:1) [nucleus] + 3.2023e-07 prot_C5DES3 [cytoplasm] -> 1D-myo-inositol 1,4,5-trisphosphate [nucleus] + H+ [nucleus] + diglyceride (1-16:1, 2-18:1) [nucleus] | several | - | PLC1 | -
r_2850: phosphatidylinositol 4-kinase (1-18:0, 2-18:1), nucleus | ATP + 1-phosphatidyl-1D-myo-inositol (1-18:0, 2-18:1) -> ADP + H+ + 1-phosphatidyl-1D-myo-inositol 4-phosphate (1-18:0, 2-18:1) | nucleus | 2.7.1.67 | PIK1 | -
r_2866: PI 4-P 5-kinase (1-18:0, 2-18:1), nucleus | ATP + 1-phosphatidyl-1D-myo-inositol 4-phosphate (1-18:0, 2-18:1) -> ADP + H+ + 1-phosphatidyl-1D-myo-inositol 4,5-bisphosphate (1-18:0, 2-18:1) | nucleus | 2.7.1.68 | MSS4 | -
r_3096No1: PI 4,5-P2 phospholipase C (1-18:0, 2-18:1), nucleus (No1) | H2O [nucleus] + 1-phosphatidyl-1D-myo-inositol 4,5-bisphosphate (1-18:0, 2-18:1) [nucleus] + 3.2023e-07 prot_C5DES3 [cytoplasm] -> 1D-myo-inositol 1,4,5-trisphosphate [nucleus] + H+ [nucleus] + diglyceride (1-18:0, 2-18:1) [nucleus] | several | - | PLC1 | -
r_2851: phosphatidylinositol 4-kinase (1-18:1, 2-18:1), nucleus | ATP + 1-phosphatidyl-1D-myo-inositol (1-18:1, 2-18:1) -> ADP + H+ + 1-phosphatidyl-1D-myo-inositol 4-phosphate (1-18:1, 2-18:1) | nucleus | 2.7.1.67 | PIK1 | -
r_2867: PI 4-P 5-kinase (1-18:1, 2-18:1), nucleus | ATP + 1-phosphatidyl-1D-myo-inositol 4-phosphate (1-18:1, 2-18:1) -> ADP + H+ + 1-phosphatidyl-1D-myo-inositol 4,5-bisphosphate (1-18:1, 2-18:1) | nucleus | 2.7.1.68 | MSS4 | -
r_3097No1: PI 4,5-P2 phospholipase C (1-18:1, 2-18:1), nucleus (No1) | H2O [nucleus] + 1-phosphatidyl-1D-myo-inositol 4,5-bisphosphate (1-18:1, 2-18:1) [nucleus] + 3.2023e-07 prot_C5DES3 [cytoplasm] -> 1D-myo-inositol 1,4,5-trisphosphate [nucleus] + H+ [nucleus] + diglyceride (1-18:1, 2-18:1) [nucleus] | several | - | PLC1 | -
r_3128: PI 3-P phosphatase (1-16:0, 2-16:1), ER membrane | H2O + 1-phosphatidyl-1D-myo-inositol 3-phosphate (1-16:0, 2-16:1) -> phosphate + 1-phosphatidyl-1D-myo-inositol (1-16:0, 2-16:1) | endoplasmic reticulum membrane | 3.1.3.- | SAC1 | -
r_3129: PI 3-P phosphatase (1-16:1, 2-16:1), ER membrane | H2O + 1-phosphatidyl-1D-myo-inositol 3-phosphate (1-16:1, 2-16:1) -> phosphate + 1-phosphatidyl-1D-myo-inositol (1-16:1, 2-16:1) | endoplasmic reticulum membrane | 3.1.3.- | SAC1 | -
r_3130: PI 3-P phosphatase (1-18:0, 2-16:1), ER membrane | H2O + 1-phosphatidyl-1D-myo-inositol 3-phosphate (1-18:0, 2-16:1) -> phosphate + 1-phosphatidyl-1D-myo-inositol (1-18:0, 2-16:1) | endoplasmic reticulum membrane | 3.1.3.- | SAC1 | -
r_3131: PI 3-P phosphatase (1-18:1, 2-16:1), ER membrane | H2O + 1-phosphatidyl-1D-myo-inositol 3-phosphate (1-18:1, 2-16:1) -> phosphate + 1-phosphatidyl-1D-myo-inositol (1-18:1, 2-16:1) | endoplasmic reticulum membrane | 3.1.3.- | SAC1 | -
r_3132: PI 3-P phosphatase (1-16:0, 2-18:1), ER membrane | H2O + 1-phosphatidyl-1D-myo-inositol 3-phosphate (1-16:0, 2-18:1) -> phosphate + 1-phosphatidyl-1D-myo-inositol (1-16:0, 2-18:1) | endoplasmic reticulum membrane | 3.1.3.- | SAC1 | -
r_3133: PI 3-P phosphatase (1-16:1, 2-18:1), ER membrane | H2O + 1-phosphatidyl-1D-myo-inositol 3-phosphate (1-16:1, 2-18:1) -> phosphate + 1-phosphatidyl-1D-myo-inositol (1-16:1, 2-18:1) | endoplasmic reticulum membrane | 3.1.3.- | SAC1 | -
r_3134: PI 3-P phosphatase (1-18:0, 2-18:1), ER membrane | H2O + 1-phosphatidyl-1D-myo-inositol 3-phosphate (1-18:0, 2-18:1) -> phosphate + 1-phosphatidyl-1D-myo-inositol (1-18:0, 2-18:1) | endoplasmic reticulum membrane | 3.1.3.- | SAC1 | -
r_3135: PI 3-P phosphatase (1-18:1, 2-18:1), ER membrane | H2O + 1-phosphatidyl-1D-myo-inositol 3-phosphate (1-18:1, 2-18:1) -> phosphate + 1-phosphatidyl-1D-myo-inositol (1-18:1, 2-18:1) | endoplasmic reticulum membrane | 3.1.3.- | SAC1 | -
r_3136: PI 3-P phosphatase (1-16:0, 2-16:1), Golgi membrane | H2O + 1-phosphatidyl-1D-myo-inositol 3-phosphate (1-16:0, 2-16:1) -> phosphate + 1-phosphatidyl-1D-myo-inositol (1-16:0, 2-16:1) | Golgi membrane | 3.1.3.- | SAC1 | -
r_2836: phosphatidylinositol 4-kinase (1-16:0, 2-16:1), Golgi membrane | 1-phosphatidyl-1D-myo-inositol (1-16:0, 2-16:1) + ATP -> H+ + ADP + 1-phosphatidyl-1D-myo-inositol 4-phosphate (1-16:0, 2-16:1) | Golgi membrane | 2.7.1.67 | FRQ1 and PIK1 | -
r_3168: PI 4-P phosphatase (1-16:0, 2-16:1), Golgi membrane | H2O + 1-phosphatidyl-1D-myo-inositol 4-phosphate (1-16:0, 2-16:1) -> phosphate + 1-phosphatidyl-1D-myo-inositol (1-16:0, 2-16:1) | Golgi membrane | 3.1.3.- | SAC1 | -
r_3137: PI 3-P phosphatase (1-16:1, 2-16:1), Golgi membrane | H2O + 1-phosphatidyl-1D-myo-inositol 3-phosphate (1-16:1, 2-16:1) -> phosphate + 1-phosphatidyl-1D-myo-inositol (1-16:1, 2-16:1) | Golgi membrane | 3.1.3.- | SAC1 | -
r_2837: phosphatidylinositol 4-kinase (1-16:1, 2-16:1), Golgi membrane | ATP + 1-phosphatidyl-1D-myo-inositol (1-16:1, 2-16:1) -> H+ + ADP + 1-phosphatidyl-1D-myo-inositol 4-phosphate (1-16:1, 2-16:1) | Golgi membrane | 2.7.1.67 | FRQ1 and PIK1 | -
r_3169: PI 4-P phosphatase (1-16:1, 2-16:1), Golgi membrane | H2O + 1-phosphatidyl-1D-myo-inositol 4-phosphate (1-16:1, 2-16:1) -> phosphate + 1-phosphatidyl-1D-myo-inositol (1-16:1, 2-16:1) | Golgi membrane | 3.1.3.- | SAC1 | -
r_3138: PI 3-P phosphatase (1-18:0, 2-16:1), Golgi membrane | H2O + 1-phosphatidyl-1D-myo-inositol 3-phosphate (1-18:0, 2-16:1) -> phosphate + 1-phosphatidyl-1D-myo-inositol (1-18:0, 2-16:1) | Golgi membrane | 3.1.3.- | SAC1 | -
r_2838: phosphatidylinositol 4-kinase (1-18:0, 2-16:1), Golgi membrane | ATP + 1-phosphatidyl-1D-myo-inositol (1-18:0, 2-16:1) -> H+ + ADP + 1-phosphatidyl-1D-myo-inositol 4-phosphate (1-18:0, 2-16:1) | Golgi membrane | 2.7.1.67 | FRQ1 and PIK1 | -
r_3170: PI 4-P phosphatase (1-18:0, 2-16:1), Golgi membrane | H2O + 1-phosphatidyl-1D-myo-inositol 4-phosphate (1-18:0, 2-16:1) -> phosphate + 1-phosphatidyl-1D-myo-inositol (1-18:0, 2-16:1) | Golgi membrane | 3.1.3.- | SAC1 | -
r_3139: PI 3-P phosphatase (1-18:1, 2-16:1), Golgi membrane | H2O + 1-phosphatidyl-1D-myo-inositol 3-phosphate (1-18:1, 2-16:1) -> phosphate + 1-phosphatidyl-1D-myo-inositol (1-18:1, 2-16:1) | Golgi membrane | 3.1.3.- | SAC1 | -
r_2839: phosphatidylinositol 4-kinase (1-18:1, 2-16:1), Golgi membrane | ATP + 1-phosphatidyl-1D-myo-inositol (1-18:1, 2-16:1) -> H+ + ADP + 1-phosphatidyl-1D-myo-inositol 4-phosphate (1-18:1, 2-16:1) | Golgi membrane | 2.7.1.67 | FRQ1 and PIK1 | -
r_3171: PI 4-P phosphatase (1-18:1, 2-16:1), Golgi membrane | H2O + 1-phosphatidyl-1D-myo-inositol 4-phosphate (1-18:1, 2-16:1) -> phosphate + 1-phosphatidyl-1D-myo-inositol (1-18:1, 2-16:1) | Golgi membrane | 3.1.3.- | SAC1 | -
r_3140: PI 3-P phosphatase (1-16:0, 2-18:1), Golgi membrane | H2O + 1-phosphatidyl-1D-myo-inositol 3-phosphate (1-16:0, 2-18:1) -> phosphate + 1-phosphatidyl-1D-myo-inositol (1-16:0, 2-18:1) | Golgi membrane | 3.1.3.- | SAC1 | -
r_2840: phosphatidylinositol 4-kinase (1-16:0, 2-18:1), Golgi membrane | ATP + 1-phosphatidyl-1D-myo-inositol (1-16:0, 2-18:1) -> H+ + ADP + 1-phosphatidyl-1D-myo-inositol 4-phosphate (1-16:0, 2-18:1) | Golgi membrane | 2.7.1.67 | FRQ1 and PIK1 | -
r_3172: PI 4-P phosphatase (1-16:0, 2-18:1), Golgi membrane | H2O + 1-phosphatidyl-1D-myo-inositol 4-phosphate (1-16:0, 2-18:1) -> phosphate + 1-phosphatidyl-1D-myo-inositol (1-16:0, 2-18:1) | Golgi membrane | 3.1.3.- | SAC1 | -
r_3141: PI 3-P phosphatase (1-16:1, 2-18:1), Golgi membrane | H2O + 1-phosphatidyl-1D-myo-inositol 3-phosphate (1-16:1, 2-18:1) -> phosphate + 1-phosphatidyl-1D-myo-inositol (1-16:1, 2-18:1) | Golgi membrane | 3.1.3.- | SAC1 | -
r_2841: phosphatidylinositol 4-kinase (1-16:1, 2-18:1), Golgi membrane | ATP + 1-phosphatidyl-1D-myo-inositol (1-16:1, 2-18:1) -> H+ + ADP + 1-phosphatidyl-1D-myo-inositol 4-phosphate (1-16:1, 2-18:1) | Golgi membrane | 2.7.1.67 | FRQ1 and PIK1 | -
r_3173: PI 4-P phosphatase (1-16:1, 2-18:1), Golgi membrane | H2O + 1-phosphatidyl-1D-myo-inositol 4-phosphate (1-16:1, 2-18:1) -> phosphate + 1-phosphatidyl-1D-myo-inositol (1-16:1, 2-18:1) | Golgi membrane | 3.1.3.- | SAC1 | -
r_3142: PI 3-P phosphatase (1-18:0, 2-18:1), Golgi membrane | H2O + 1-phosphatidyl-1D-myo-inositol 3-phosphate (1-18:0, 2-18:1) -> phosphate + 1-phosphatidyl-1D-myo-inositol (1-18:0, 2-18:1) | Golgi membrane | 3.1.3.- | SAC1 | -
r_2842: phosphatidylinositol 4-kinase (1-18:0, 2-18:1), Golgi membrane | ATP + 1-phosphatidyl-1D-myo-inositol (1-18:0, 2-18:1) -> H+ + ADP + 1-phosphatidyl-1D-myo-inositol 4-phosphate (1-18:0, 2-18:1) | Golgi membrane | 2.7.1.67 | FRQ1 and PIK1 | -
r_3174: PI 4-P phosphatase (1-18:0, 2-18:1), Golgi membrane | H2O + 1-phosphatidyl-1D-myo-inositol 4-phosphate (1-18:0, 2-18:1) -> phosphate + 1-phosphatidyl-1D-myo-inositol (1-18:0, 2-18:1) | Golgi membrane | 3.1.3.- | SAC1 | -
r_3143: PI 3-P phosphatase (1-18:1, 2-18:1), Golgi membrane | H2O + 1-phosphatidyl-1D-myo-inositol 3-phosphate (1-18:1, 2-18:1) -> phosphate + 1-phosphatidyl-1D-myo-inositol (1-18:1, 2-18:1) | Golgi membrane | 3.1.3.- | SAC1 | -
r_2843: phosphatidylinositol 4-kinase (1-18:1, 2-18:1), Golgi membrane | ATP + 1-phosphatidyl-1D-myo-inositol (1-18:1, 2-18:1) -> H+ + ADP + 1-phosphatidyl-1D-myo-inositol 4-phosphate (1-18:1, 2-18:1) | Golgi membrane | 2.7.1.67 | FRQ1 and PIK1 | -
r_3175: PI 4-P phosphatase (1-18:1, 2-18:1), Golgi membrane | H2O + 1-phosphatidyl-1D-myo-inositol 4-phosphate (1-18:1, 2-18:1) -> phosphate + 1-phosphatidyl-1D-myo-inositol (1-18:1, 2-18:1) | Golgi membrane | 3.1.3.- | SAC1 | -
r_3160: PI 4-P phosphatase (1-16:0, 2-16:1), ER membrane | H2O + 1-phosphatidyl-1D-myo-inositol 4-phosphate (1-16:0, 2-16:1) -> phosphate + 1-phosphatidyl-1D-myo-inositol (1-16:0, 2-16:1) | endoplasmic reticulum membrane | 3.1.3.- | SAC1 | -
r_3161: PI 4-P phosphatase (1-16:1, 2-16:1), ER membrane | H2O + 1-phosphatidyl-1D-myo-inositol 4-phosphate (1-16:1, 2-16:1) -> phosphate + 1-phosphatidyl-1D-myo-inositol (1-16:1, 2-16:1) | endoplasmic reticulum membrane | 3.1.3.- | SAC1 | -
r_3162: PI 4-P phosphatase (1-18:0, 2-16:1), ER membrane | H2O + 1-phosphatidyl-1D-myo-inositol 4-phosphate (1-18:0, 2-16:1) -> phosphate + 1-phosphatidyl-1D-myo-inositol (1-18:0, 2-16:1) | endoplasmic reticulum membrane | 3.1.3.- | SAC1 | -
r_3163: PI 4-P phosphatase (1-18:1, 2-16:1), ER membrane | H2O + 1-phosphatidyl-1D-myo-inositol 4-phosphate (1-18:1, 2-16:1) -> phosphate + 1-phosphatidyl-1D-myo-inositol (1-18:1, 2-16:1) | endoplasmic reticulum membrane | 3.1.3.- | SAC1 | -
r_3164: PI 4-P phosphatase (1-16:0, 2-18:1), ER membrane | H2O + 1-phosphatidyl-1D-myo-inositol 4-phosphate (1-16:0, 2-18:1) -> phosphate + 1-phosphatidyl-1D-myo-inositol (1-16:0, 2-18:1) | endoplasmic reticulum membrane | 3.1.3.- | SAC1 | -
r_3165: PI 4-P phosphatase (1-16:1, 2-18:1), ER membrane | H2O + 1-phosphatidyl-1D-myo-inositol 4-phosphate (1-16:1, 2-18:1) -> phosphate + 1-phosphatidyl-1D-myo-inositol (1-16:1, 2-18:1) | endoplasmic reticulum membrane | 3.1.3.- | SAC1 | -
r_3166: PI 4-P phosphatase (1-18:0, 2-18:1), ER membrane | H2O + 1-phosphatidyl-1D-myo-inositol 4-phosphate (1-18:0, 2-18:1) -> phosphate + 1-phosphatidyl-1D-myo-inositol (1-18:0, 2-18:1) | endoplasmic reticulum membrane | 3.1.3.- | SAC1 | -
r_3167: PI 4-P phosphatase (1-18:1, 2-18:1), ER membrane | H2O + 1-phosphatidyl-1D-myo-inositol 4-phosphate (1-18:1, 2-18:1) -> phosphate + 1-phosphatidyl-1D-myo-inositol (1-18:1, 2-18:1) | endoplasmic reticulum membrane | 3.1.3.- | SAC1 | -
r_3176: PI 3,5-P2 phosphatase (1-16:0, 2-16:1), cell envelope | H2O + 1-phosphatidyl-1D-myo-inositol 3,5-bisphosphate (1-16:0, 2-16:1) -> 1-phosphatidyl-1D-myo-inositol 3-phosphate (1-16:0, 2-16:1) + phosphate | cell envelope | 3.1.3.-, 3.1.3.36 | INP52 or INP53 | -
r_3112: PI 3-P phosphatase (1-16:0, 2-16:1), cell envelope | H2O + 1-phosphatidyl-1D-myo-inositol 3-phosphate (1-16:0, 2-16:1) -> 1-phosphatidyl-1D-myo-inositol (1-16:0, 2-16:1) + phosphate | cell envelope | 3.1.3.-, 3.1.3.36 | INP52 or INP53 | -
r_2820: phosphatidylinositol 4-kinase (1-16:0, 2-16:1), cell envelope | ATP + 1-phosphatidyl-1D-myo-inositol (1-16:0, 2-16:1) -> H+ + ADP + 1-phosphatidyl-1D-myo-inositol 4-phosphate (1-16:0, 2-16:1) | cell envelope | 2.7.1.67 | LSB6 or STT4 | -
r_2868: PI 4-P 5-kinase (1-16:0, 2-16:1), cell envelope | ATP + 1-phosphatidyl-1D-myo-inositol 4-phosphate (1-16:0, 2-16:1) -> H+ + ADP + 1-phosphatidyl-1D-myo-inositol 4,5-bisphosphate (1-16:0, 2-16:1) | cell envelope | 2.7.1.68 | MSS4 | -
r_3192: PI 4,5-P2 phosphatase (1-16:0, 2-16:1), cell envelope | 1-phosphatidyl-1D-myo-inositol 4,5-bisphosphate (1-16:0, 2-16:1) + H2O -> 1-phosphatidyl-1D-myo-inositol 4-phosphate (1-16:0, 2-16:1) + phosphate | cell envelope | 3.1.3.-, 3.1.3.36 | INP51 or INP52 or INP53 | -
r_3144: PI 4-P phosphatase (1-16:0, 2-16:1), cell envelope | 1-phosphatidyl-1D-myo-inositol 4-phosphate (1-16:0, 2-16:1) + H2O -> 1-phosphatidyl-1D-myo-inositol (1-16:0, 2-16:1) + phosphate | cell envelope | 3.1.3.-, 3.1.3.36 | INP52 or INP53 | -
r_3177: PI 3,5-P2 phosphatase (1-16:1, 2-16:1), cell envelope | H2O + 1-phosphatidyl-1D-myo-inositol 3,5-bisphosphate (1-16:1, 2-16:1) -> phosphate + 1-phosphatidyl-1D-myo-inositol 3-phosphate (1-16:1, 2-16:1) | cell envelope | 3.1.3.-, 3.1.3.36 | INP52 or INP53 | -
r_3113: PI 3-P phosphatase (1-16:1, 2-16:1), cell envelope | H2O + 1-phosphatidyl-1D-myo-inositol 3-phosphate (1-16:1, 2-16:1) -> 1-phosphatidyl-1D-myo-inositol (1-16:1, 2-16:1) + phosphate | cell envelope | 3.1.3.-, 3.1.3.36 | INP52 or INP53 | -
r_2821: phosphatidylinositol 4-kinase (1-16:1, 2-16:1), cell envelope | ATP + 1-phosphatidyl-1D-myo-inositol (1-16:1, 2-16:1) -> H+ + ADP + 1-phosphatidyl-1D-myo-inositol 4-phosphate (1-16:1, 2-16:1) | cell envelope | 2.7.1.67 | LSB6 or STT4 | -
r_2869: PI 4-P 5-kinase (1-16:1, 2-16:1), cell envelope | ATP + 1-phosphatidyl-1D-myo-inositol 4-phosphate (1-16:1, 2-16:1) -> H+ + ADP + 1-phosphatidyl-1D-myo-inositol 4,5-bisphosphate (1-16:1, 2-16:1) | cell envelope | 2.7.1.68 | MSS4 | -
r_3193: PI 4,5-P2 phosphatase (1-16:1, 2-16:1), cell envelope | 1-phosphatidyl-1D-myo-inositol 4,5-bisphosphate (1-16:1, 2-16:1) + H2O -> 1-phosphatidyl-1D-myo-inositol 4-phosphate (1-16:1, 2-16:1) + phosphate | cell envelope | 3.1.3.-, 3.1.3.36 | INP51 or INP52 or INP53 | -
r_3145: PI 4-P phosphatase (1-16:1, 2-16:1), cell envelope | 1-phosphatidyl-1D-myo-inositol 4-phosphate (1-16:1, 2-16:1) + H2O -> 1-phosphatidyl-1D-myo-inositol (1-16:1, 2-16:1) + phosphate | cell envelope | 3.1.3.-, 3.1.3.36 | INP52 or INP53 | -
r_3178: PI 3,5-P2 phosphatase (1-18:0, 2-16:1), cell envelope | H2O + 1-phosphatidyl-1D-myo-inositol 3,5-bisphosphate (1-18:0, 2-16:1) -> phosphate + 1-phosphatidyl-1D-myo-inositol 3-phosphate (1-18:0, 2-16:1) | cell envelope | 3.1.3.-, 3.1.3.36 | INP52 or INP53 | -
r_3114: PI 3-P phosphatase (1-18:0, 2-16:1), cell envelope | H2O + 1-phosphatidyl-1D-myo-inositol 3-phosphate (1-18:0, 2-16:1) -> 1-phosphatidyl-1D-myo-inositol (1-18:0, 2-16:1) + phosphate | cell envelope | 3.1.3.-, 3.1.3.36 | INP52 or INP53 | -
r_2822: phosphatidylinositol 4-kinase (1-18:0, 2-16:1), cell envelope | ATP + 1-phosphatidyl-1D-myo-inositol (1-18:0, 2-16:1) -> H+ + ADP + 1-phosphatidyl-1D-myo-inositol 4-phosphate (1-18:0, 2-16:1) | cell envelope | 2.7.1.67 | LSB6 or STT4 | -
r_2870: PI 4-P 5-kinase (1-18:0, 2-16:1), cell envelope | ATP + 1-phosphatidyl-1D-myo-inositol 4-phosphate (1-18:0, 2-16:1) -> H+ + ADP + 1-phosphatidyl-1D-myo-inositol 4,5-bisphosphate (1-18:0, 2-16:1) | cell envelope | 2.7.1.68 | MSS4 | -
r_3194: PI 4,5-P2 phosphatase (1-18:0, 2-16:1), cell envelope | 1-phosphatidyl-1D-myo-inositol 4,5-bisphosphate (1-18:0, 2-16:1) + H2O -> 1-phosphatidyl-1D-myo-inositol 4-phosphate (1-18:0, 2-16:1) + phosphate | cell envelope | 3.1.3.-, 3.1.3.36 | INP51 or INP52 or INP53 | -
r_3146: PI 4-P phosphatase (1-18:0, 2-16:1), cell envelope | 1-phosphatidyl-1D-myo-inositol 4-phosphate (1-18:0, 2-16:1) + H2O -> 1-phosphatidyl-1D-myo-inositol (1-18:0, 2-16:1) + phosphate | cell envelope | 3.1.3.-, 3.1.3.36 | INP52 or INP53 | -
r_3179: PI 3,5-P2 phosphatase (1-18:1, 2-16:1), cell envelope | H2O + 1-phosphatidyl-1D-myo-inositol 3,5-bisphosphate (1-18:1, 2-16:1) -> phosphate + 1-phosphatidyl-1D-myo-inositol 3-phosphate (1-18:1, 2-16:1) | cell envelope | 3.1.3.-, 3.1.3.36 | INP52 or INP53 | -
r_3115: PI 3-P phosphatase (1-18:1, 2-16:1), cell envelope | H2O + 1-phosphatidyl-1D-myo-inositol 3-phosphate (1-18:1, 2-16:1) -> 1-phosphatidyl-1D-myo-inositol (1-18:1, 2-16:1) + phosphate | cell envelope | 3.1.3.-, 3.1.3.36 | INP52 or INP53 | -
r_2823: phosphatidylinositol 4-kinase (1-18:1, 2-16:1), cell envelope | ATP + 1-phosphatidyl-1D-myo-inositol (1-18:1, 2-16:1) -> H+ + ADP + 1-phosphatidyl-1D-myo-inositol 4-phosphate (1-18:1, 2-16:1) | cell envelope | 2.7.1.67 | LSB6 or STT4 | -
r_2871: PI 4-P 5-kinase (1-18:1, 2-16:1), cell envelope | ATP + 1-phosphatidyl-1D-myo-inositol 4-phosphate (1-18:1, 2-16:1) -> H+ + ADP + 1-phosphatidyl-1D-myo-inositol 4,5-bisphosphate (1-18:1, 2-16:1) | cell envelope | 2.7.1.68 | MSS4 | -
r_3195: PI 4,5-P2 phosphatase (1-18:1, 2-16:1), cell envelope | 1-phosphatidyl-1D-myo-inositol 4,5-bisphosphate (1-18:1, 2-16:1) + H2O -> 1-phosphatidyl-1D-myo-inositol 4-phosphate (1-18:1, 2-16:1) + phosphate | cell envelope | 3.1.3.-, 3.1.3.36 | INP51 or INP52 or INP53 | -
r_3147: PI 4-P phosphatase (1-18:1, 2-16:1), cell envelope | 1-phosphatidyl-1D-myo-inositol 4-phosphate (1-18:1, 2-16:1) + H2O -> 1-phosphatidyl-1D-myo-inositol (1-18:1, 2-16:1) + phosphate | cell envelope | 3.1.3.-, 3.1.3.36 | INP52 or INP53 | -
r_3180: PI 3,5-P2 phosphatase (1-16:0, 2-18:1), cell envelope | H2O + 1-phosphatidyl-1D-myo-inositol 3,5-bisphosphate (1-16:0, 2-18:1) -> phosphate + 1-phosphatidyl-1D-myo-inositol 3-phosphate (1-16:0, 2-18:1) | cell envelope | 3.1.3.-, 3.1.3.36 | INP52 or INP53 | -
r_3116: PI 3-P phosphatase (1-16:0, 2-18:1), cell envelope | H2O + 1-phosphatidyl-1D-myo-inositol 3-phosphate (1-16:0, 2-18:1) -> 1-phosphatidyl-1D-myo-inositol (1-16:0, 2-18:1) + phosphate | cell envelope | 3.1.3.-, 3.1.3.36 | INP52 or INP53 | -
r_2824: phosphatidylinositol 4-kinase (1-16:0, 2-18:1), cell envelope | ATP + 1-phosphatidyl-1D-myo-inositol (1-16:0, 2-18:1) -> H+ + ADP + 1-phosphatidyl-1D-myo-inositol 4-phosphate (1-16:0, 2-18:1) | cell envelope | 2.7.1.67 | LSB6 or STT4 | -
r_2872: PI 4-P 5-kinase (1-16:0, 2-18:1), cell envelope | ATP + 1-phosphatidyl-1D-myo-inositol 4-phosphate (1-16:0, 2-18:1) -> H+ + ADP + 1-phosphatidyl-1D-myo-inositol 4,5-bisphosphate (1-16:0, 2-18:1) | cell envelope | 2.7.1.68 | MSS4 | -
r_3196: PI 4,5-P2 phosphatase (1-16:0, 2-18:1), cell envelope | 1-phosphatidyl-1D-myo-inositol 4,5-bisphosphate (1-16:0, 2-18:1) + H2O -> 1-phosphatidyl-1D-myo-inositol 4-phosphate (1-16:0, 2-18:1) + phosphate | cell envelope | 3.1.3.-, 3.1.3.36 | INP51 or INP52 or INP53 | -
r_3148: PI 4-P phosphatase (1-16:0, 2-18:1), cell envelope | 1-phosphatidyl-1D-myo-inositol 4-phosphate (1-16:0, 2-18:1) + H2O -> 1-phosphatidyl-1D-myo-inositol (1-16:0, 2-18:1) + phosphate | cell envelope | 3.1.3.-, 3.1.3.36 | INP52 or INP53 | -
r_3181: PI 3,5-P2 phosphatase (1-16:1, 2-18:1), cell envelope | H2O + 1-phosphatidyl-1D-myo-inositol 3,5-bisphosphate (1-16:1, 2-18:1) -> phosphate + 1-phosphatidyl-1D-myo-inositol 3-phosphate (1-16:1, 2-18:1) | cell envelope | 3.1.3.-, 3.1.3.36 | INP52 or INP53 | -
r_3117: PI 3-P phosphatase (1-16:1, 2-18:1), cell envelope | H2O + 1-phosphatidyl-1D-myo-inositol 3-phosphate (1-16:1, 2-18:1) -> 1-phosphatidyl-1D-myo-inositol (1-16:1, 2-18:1) + phosphate | cell envelope | 3.1.3.-, 3.1.3.36 | INP52 or INP53 | -
r_2825: phosphatidylinositol 4-kinase (1-16:1, 2-18:1), cell envelope | ATP + 1-phosphatidyl-1D-myo-inositol (1-16:1, 2-18:1) -> H+ + ADP + 1-phosphatidyl-1D-myo-inositol 4-phosphate (1-16:1, 2-18:1) | cell envelope | 2.7.1.67 | LSB6 or STT4 | -
r_2873: PI 4-P 5-kinase (1-16:1, 2-18:1), cell envelope | ATP + 1-phosphatidyl-1D-myo-inositol 4-phosphate (1-16:1, 2-18:1) -> H+ + ADP + 1-phosphatidyl-1D-myo-inositol 4,5-bisphosphate (1-16:1, 2-18:1) | cell envelope | 2.7.1.68 | MSS4 | -
r_3197: PI 4,5-P2 phosphatase (1-16:1, 2-18:1), cell envelope | 1-phosphatidyl-1D-myo-inositol 4,5-bisphosphate (1-16:1, 2-18:1) + H2O -> 1-phosphatidyl-1D-myo-inositol 4-phosphate (1-16:1, 2-18:1) + phosphate | cell envelope | 3.1.3.-, 3.1.3.36 | INP51 or INP52 or INP53 | -
r_3149: PI 4-P phosphatase (1-16:1, 2-18:1), cell envelope | 1-phosphatidyl-1D-myo-inositol 4-phosphate (1-16:1, 2-18:1) + H2O -> 1-phosphatidyl-1D-myo-inositol (1-16:1, 2-18:1) + phosphate | cell envelope | 3.1.3.-, 3.1.3.36 | INP52 or INP53 | -
r_3182: PI 3,5-P2 phosphatase (1-18:0, 2-18:1), cell envelope | H2O + 1-phosphatidyl-1D-myo-inositol 3,5-bisphosphate (1-18:0, 2-18:1) -> phosphate + 1-phosphatidyl-1D-myo-inositol 3-phosphate (1-18:0, 2-18:1) | cell envelope | 3.1.3.-, 3.1.3.36 | INP52 or INP53 | -
r_3118: PI 3-P phosphatase (1-18:0, 2-18:1), cell envelope | H2O + 1-phosphatidyl-1D-myo-inositol 3-phosphate (1-18:0, 2-18:1) -> 1-phosphatidyl-1D-myo-inositol (1-18:0, 2-18:1) + phosphate | cell envelope | 3.1.3.-, 3.1.3.36 | INP52 or INP53 | -
r_2826: phosphatidylinositol 4-kinase (1-18:0, 2-18:1), cell envelope | ATP + 1-phosphatidyl-1D-myo-inositol (1-18:0, 2-18:1) -> H+ + ADP + 1-phosphatidyl-1D-myo-inositol 4-phosphate (1-18:0, 2-18:1) | cell envelope | 2.7.1.67 | LSB6 or STT4 | -
r_2874: PI 4-P 5-kinase (1-18:0, 2-18:1), cell envelope | ATP + 1-phosphatidyl-1D-myo-inositol 4-phosphate (1-18:0, 2-18:1) -> H+ + ADP + 1-phosphatidyl-1D-myo-inositol 4,5-bisphosphate (1-18:0, 2-18:1) | cell envelope | 2.7.1.68 | MSS4 | -
r_3198: PI 4,5-P2 phosphatase (1-18:0, 2-18:1), cell envelope | 1-phosphatidyl-1D-myo-inositol 4,5-bisphosphate (1-18:0, 2-18:1) + H2O -> 1-phosphatidyl-1D-myo-inositol 4-phosphate (1-18:0, 2-18:1) + phosphate | cell envelope | 3.1.3.-, 3.1.3.36 | INP51 or INP52 or INP53 | -
r_3150: PI 4-P phosphatase (1-18:0, 2-18:1), cell envelope | 1-phosphatidyl-1D-myo-inositol 4-phosphate (1-18:0, 2-18:1) + H2O -> 1-phosphatidyl-1D-myo-inositol (1-18:0, 2-18:1) + phosphate | cell envelope | 3.1.3.-, 3.1.3.36 | INP52 or INP53 | -
r_3183: PI 3,5-P2 phosphatase (1-18:1, 2-18:1), cell envelope | H2O + 1-phosphatidyl-1D-myo-inositol 3,5-bisphosphate (1-18:1, 2-18:1) -> phosphate + 1-phosphatidyl-1D-myo-inositol 3-phosphate (1-18:1, 2-18:1) | cell envelope | 3.1.3.-, 3.1.3.36 | INP52 or INP53 | -
r_3119: PI 3-P phosphatase (1-18:1, 2-18:1), cell envelope | H2O + 1-phosphatidyl-1D-myo-inositol 3-phosphate (1-18:1, 2-18:1) -> 1-phosphatidyl-1D-myo-inositol (1-18:1, 2-18:1) + phosphate | cell envelope | 3.1.3.-, 3.1.3.36 | INP52 or INP53 | -
r_2827: phosphatidylinositol 4-kinase (1-18:1, 2-18:1), cell envelope | ATP + 1-phosphatidyl-1D-myo-inositol (1-18:1, 2-18:1) -> H+ + ADP + 1-phosphatidyl-1D-myo-inositol 4-phosphate (1-18:1, 2-18:1) | cell envelope | 2.7.1.67 | LSB6 or STT4 | -
r_2875: PI 4-P 5-kinase (1-18:1, 2-18:1), cell envelope | ATP + 1-phosphatidyl-1D-myo-inositol 4-phosphate (1-18:1, 2-18:1) -> H+ + ADP + 1-phosphatidyl-1D-myo-inositol 4,5-bisphosphate (1-18:1, 2-18:1) | cell envelope | 2.7.1.68 | MSS4 | -
r_3199: PI 4,5-P2 phosphatase (1-18:1, 2-18:1), cell envelope | 1-phosphatidyl-1D-myo-inositol 4,5-bisphosphate (1-18:1, 2-18:1) + H2O -> 1-phosphatidyl-1D-myo-inositol 4-phosphate (1-18:1, 2-18:1) + phosphate | cell envelope | 3.1.3.-, 3.1.3.36 | INP51 or INP52 or INP53 | -
r_3151: PI 4-P phosphatase (1-18:1, 2-18:1), cell envelope | 1-phosphatidyl-1D-myo-inositol 4-phosphate (1-18:1, 2-18:1) + H2O -> 1-phosphatidyl-1D-myo-inositol (1-18:1, 2-18:1) + phosphate | cell envelope | 3.1.3.-, 3.1.3.36 | INP52 or INP53 | -